A KEGG organism pathway
Organism: Micromonospora craniellae (Prokaryotes > Bacteria > Actinomycetota > Micromonospora)
Projected from a reference pathway through KEGG orthologs, so not all of it need apply to this organism.

[Reaction sequence 1]
Step 1: Phosphatidate => CDP-diacylglycerol. CTP + Phosphatidate <=> Diphosphate + CDP-diacylglycerol (R01799, EC 2.7.7.41). Catalysed by phosphatidate cytidylyltransferase: ID554_04945.
Step 2: CDP-diacylglycerol => Phosphatidylserine. CDP-diacylglycerol + L-Serine <=> CMP + Phosphatidylserine (R01800, EC 2.7.8.8). Catalysed by CDP-diacylglycerol---serine O-phosphatidyltransferase: ID554_19615.
Step 3: Phosphatidylserine => Phosphatidylethanolamine. Phosphatidylserine <=> Phosphatidylethanolamine + CO2 (R02055, EC 4.1.1.65). Catalysed by phosphatidylserine decarboxylase: ID554_19620.

[Further reactions]
1,2-Diacyl-sn-glycerol => Phosphatidate. ATP + 1,2-Diacyl-sn-glycerol <=> ADP + Phosphatidate (R02240, EC 2.7.1.107). Catalysed by diacylglycerol kinase (ATP): ID554_27550, ID554_28035.
sn-Glycero-3-phosphocholine => sn-Glycerol 3-phosphate + Choline. sn-Glycero-3-phosphocholine + H2O <=> Choline + sn-Glycerol 3-phosphate (R01030, EC 3.1.4.46). Catalysed by glycerophosphoryl diester phosphodiesterase: ID554_13360, ID554_28895.
sn-Glycerol 3-phosphate <=> Glycerone phosphate. sn-Glycerol 3-phosphate + NAD+ <=> Glycerone phosphate + NADH + H+ (R00842, EC 1.1.1.94). Catalysed by glycerol-3-phosphate dehydrogenase (NAD(P)+): ID554_05240.
1-Acyl-sn-glycerol 3-phosphate => Phosphatidate. Phosphatidate + CoA <=> 1-Acyl-sn-glycerol 3-phosphate + Acyl-CoA (R02241, EC 2.3.1.51). Catalysed by 1-acyl-sn-glycerol-3-phosphate acyltransferase: ID554_05245, ID554_21860, ID554_23635, ID554_28890.
Glycerone phosphate => sn-Glycerol 1-phosphate. sn-Glycerol 1-phosphate + NAD+ <=> Glycerone phosphate + NADH + H+ (R05679, EC 1.1.1.261). Catalysed by glycerol-1-phosphate dehydrogenase [NAD(P)+]: ID554_13225.
Glycerone phosphate => sn-Glycerol 1-phosphate. sn-Glycerol 1-phosphate + NADP+ <=> Glycerone phosphate + NADPH + H+ (R05680, EC 1.1.1.261). Catalysed by glycerol-1-phosphate dehydrogenase [NAD(P)+]: ID554_13225.
sn-Glycerol 3-phosphate <=> Glycerone phosphate. sn-Glycerol 3-phosphate + NADP+ <=> Glycerone phosphate + NADPH + H+ (R00844, EC 1.1.1.94). Catalysed by glycerol-3-phosphate dehydrogenase (NAD(P)+): ID554_05240.
sn-Glycerol 3-phosphate <=> Glycerone phosphate. sn-Glycerol 3-phosphate + FAD <=> Glycerone phosphate + FADH2 (R00848, EC 1.1.5.3). Catalysed by glycerol-3-phosphate dehydrogenase: ID554_17830.
sn-Glycero-3-phosphoethanolamine => Ethanolamine + sn-Glycerol 3-phosphate. sn-Glycero-3-phosphoethanolamine + H2O <=> Ethanolamine + sn-Glycerol 3-phosphate (R01470, EC 3.1.4.46). Catalysed by glycerophosphoryl diester phosphodiesterase: ID554_13360, ID554_28895.
CDP-diacylglycerol => Phosphatidylglycerophosphate. CDP-diacylglycerol + sn-Glycerol 3-phosphate <=> CMP + Phosphatidylglycerophosphate (R01801, EC 2.7.8.5). Catalysed by CDP-diacylglycerol---glycerol-3-phosphate 3-phosphatidyltransferase: pgsA (ID554_04565).
CDP-diacylglycerol + Phosphatidylglycerol => Cardiolipin. Phosphatidylglycerol + CDP-diacylglycerol <=> Cardiolipin + CMP (R02030, EC 2.7.8.41). Catalysed by cardiolipin synthase (CMP-forming): ID554_28640.

Name of this pathway: Glycerophospholipid metabolism - Micromonospora craniellae
KEGG pathway mcra00564
Class: Metabolism > Lipid metabolism

[Modules complete in this genome]
Phosphatidylethanolamine (PE) biosynthesis, PA => PS => PE (M00093)
